Amino acid metabolism > degradation > aromatic amino acid
Digitaria exilis, MapMan bin assignment (PLAZA 5.0)

Identifier: 4.2.8
Parent bin: Amino acid metabolism > degradation
Child terms with annotated genes: Amino acid metabolism > degradation > aromatic amino acid > aromatic-amino-acid aminotransferase (2); Amino acid metabolism > degradation > aromatic amino acid > aromatic amino acid decarboxylase (10); Amino acid metabolism > degradation > aromatic amino acid > tyrosine (31)

Amino acid metabolism > degradation > aromatic amino acid > aromatic-amino-acid aminotransferase (2):
Dexi5B01G0004650 Dexi5A01G0004520

Amino acid metabolism > degradation > aromatic amino acid > aromatic amino acid decarboxylase (10):
Dexi3B01G0007370 Dexi3A01G0007440 Dexi6B01G0003200 Dexi2A01G0011050 Dexi3B01G0019800 Dexi5A01G0028250 Dexi6A01G0003390 Dexi5B01G0028490 Dexi9A01G0024720 Dexi3A01G0019310

Amino acid metabolism > degradation > aromatic amino acid > tyrosine (31):
Dexi1B01G0012370, Dexi8A01G0012540, Dexi1B01G0012270, Dexi8A01G0016530, Dexi8B01G0011200, Dexi3B01G0024940, Dexi4B01G0000130, Dexi3B01G0005690, Dexi8B01G0014810, Dexi8B01G0011100, Dexi3B01G0005740, Dexi1A01G0007980, Dexi8A01G0007400, Dexi4A01G0000140, Dexi1A01G0017500, Dexi1A01G0013040, Dexi3A01G0005710, Dexi8A01G0012370, Dexi1B01G0012280, Dexi8A01G0012390, Dexi8A01G0012270, Dexi8B01G0006400, Dexi4A01G0000130, Dexi3A01G0024290, Dexi1B01G0007680,
Dexi1A01G0012970, Dexi4A01G0012600, Dexi1B01G0012290, Dexi8B01G0011190, Dexi4B01G0012690, Dexi1B01G0016360
